MapMan bin: Coenzyme metabolism > iron-sulfur cluster assembly machinery > mitochondrial ISC system > export machinery > sulfhydryl oxidase (ERV1)
Species: Secale cereale
Database: MapMan bin assignment (PLAZA 5.0)
Identifier: 7.11.2.3.2
Parent bin: Coenzyme metabolism > iron-sulfur cluster assembly machinery > mitochondrial ISC system > export machinery

Genes assigned to this bin (1):
- GWHGASIY038047
